Pathway: Arginine and proline metabolism - Vibrio navarrensis
KEGG pathway vnv00330
Organism: Vibrio navarrensis (Prokaryotes > Bacteria > other Gammaproteobacteria > Vibrio)
The steps and any description are KEGG's general ones. This genome's genes are matched to them by orthology.
Only part of this genome's gene assignments is listed here.
Class: Metabolism > Amino acid metabolism

[Proline degradation, proline => glutamate (module M00970, complete in this genome)]
(1) L-Proline => (S)-1-Pyrroline-5-carboxylate. L-Proline + Quinone <=> (S)-1-Pyrroline-5-carboxylate + Hydroquinone (R01253, EC 1.5.5.2). Catalysed by RHH-type transcriptional regulator, proline utilization regulon repressor / proline dehydrogenase / delta 1-pyrroline-5-carboxylate dehydrogenase: putA (IF132_01225).
(2) (S)-1-Pyrroline-5-carboxylate <=> L-Glutamate 5-semialdehyde. L-Glutamate 5-semialdehyde <=> (S)-1-Pyrroline-5-carboxylate + H2O (R03314). Non-enzymatic.
(3) L-Glutamate 5-semialdehyde => L-Glutamate. L-Glutamate 5-semialdehyde + NADP+ + H2O <=> L-Glutamate + NADPH + H+ (R13148, EC 1.2.1.88). Catalysed by RHH-type transcriptional regulator, proline utilization regulon repressor / proline dehydrogenase / delta 1-pyrroline-5-carboxylate dehydrogenase: putA.

[Polyamine biosynthesis, arginine => agmatine => putrescine => spermidine (module M00133, partly present)]
(1) L-Arginine => Agmatine. L-Arginine <=> Agmatine + CO2 (R00566, EC 4.1.1.19). Catalysed by arginine decarboxylase: speA (IF132_08925).
(2) Agmatine => Putrescine. Agmatine + H2O <=> Putrescine + Urea (R01157, EC 3.5.3.11). Catalysed by agmatinase: speB (IF132_08930).
(3) New starting compound: S-Adenosyl-L-methionine => S-Adenosylmethioninamine. Reaction R00178.
(4) S-Adenosylmethioninamine + Putrescine => Spermidine. Reaction R01920.

[Further reactions]
L-Arginine => N2-Succinyl-L-arginine. Succinyl-CoA + L-Arginine <=> CoA + N2-Succinyl-L-arginine (R00832, EC 2.3.1.109). Catalysed by arginine N-succinyltransferase: astA (IF132_16795).
N-Succinyl-L-glutamate 5-semialdehyde => N-Succinyl-L-glutamate. N-Succinyl-L-glutamate 5-semialdehyde + NAD+ + H2O <=> N-Succinyl-L-glutamate + NADH + H+ (R05049, EC 1.2.1.71). Catalysed by succinylglutamic semialdehyde dehydrogenase: astD (IF132_16800).
L-Glutamate => L-Glutamyl 5-phosphate. ATP + L-Glutamate <=> ADP + L-Glutamyl 5-phosphate (R00239, EC 2.7.2.11). Catalysed by glutamate 5-kinase: proB (IF132_11935).
L-Ornithine => Putrescine. L-Ornithine <=> Putrescine + CO2 (R00670, EC 4.1.1.17). Catalysed by ornithine decarboxylase: IF132_01490.
Carboxyspermidine => Spermidine. Carboxyspermidine <=> Spermidine + CO2 (R09081, EC 4.1.1.96). Catalysed by carboxynorspermidine decarboxylase: nspC (IF132_09430).
L-Glutamate 5-semialdehyde => L-Glutamate. L-Glutamate 5-semialdehyde + NAD+ + H2O <=> L-Glutamate + NADH + H+ (R00245, EC 1.2.1.88). Catalysed by RHH-type transcriptional regulator, proline utilization regulon repressor / proline dehydrogenase / delta 1-pyrroline-5-carboxylate dehydrogenase: putA.
(S)-1-Pyrroline-5-carboxylate => L-Glutamate. (S)-1-Pyrroline-5-carboxylate + NAD+ + 2 H2O <=> L-Glutamate + NADH + H+ (R00707, EC 1.2.1.88). Catalysed by RHH-type transcriptional regulator, proline utilization regulon repressor / proline dehydrogenase / delta 1-pyrroline-5-carboxylate dehydrogenase: putA.
L-4-Hydroxyglutamate semialdehyde => L-erythro-4-Hydroxyglutamate. L-erythro-4-Hydroxyglutamate + NADH + H+ <=> L-4-Hydroxyglutamate semialdehyde + NAD+ + H2O (R05051, EC 1.2.1.88). Catalysed by RHH-type transcriptional regulator, proline utilization regulon repressor / proline dehydrogenase / delta 1-pyrroline-5-carboxylate dehydrogenase: putA.
L-erythro-4-Hydroxyglutamate => (4R)-4-Hydroxy-2-oxoglutarate. L-erythro-4-Hydroxyglutamate + 2-Oxoglutarate <=> (4R)-4-Hydroxy-2-oxoglutarate + L-Glutamate (R05052, EC 2.6.1.1). Catalysed by aspartate aminotransferase: IF132_04155.
L-1-Pyrroline-3-hydroxy-5-carboxylate => L-erythro-4-Hydroxyglutamate. L-1-Pyrroline-3-hydroxy-5-carboxylate + NAD+ + 2 H2O <=> L-erythro-4-Hydroxyglutamate + NADH + H+ (R04444, EC 1.2.1.88). Catalysed by RHH-type transcriptional regulator, proline utilization regulon repressor / proline dehydrogenase / delta 1-pyrroline-5-carboxylate dehydrogenase: putA.
L-1-Pyrroline-3-hydroxy-5-carboxylate => L-erythro-4-Hydroxyglutamate. L-1-Pyrroline-3-hydroxy-5-carboxylate + NADP+ + 2 H2O <=> L-erythro-4-Hydroxyglutamate + NADPH + H+ (R04445, EC 1.2.1.88). Catalysed by RHH-type transcriptional regulator, proline utilization regulon repressor / proline dehydrogenase / delta 1-pyrroline-5-carboxylate dehydrogenase: putA.
Carboxynorspermidine => Norspermidine. Carboxynorspermidine <=> Norspermidine + CO2 (R09082, EC 4.1.1.96). Catalysed by carboxynorspermidine decarboxylase: nspC.

[Modules complete in this genome]
Polyamine biosynthesis, arginine => ornithine => putrescine (M00134)
Proline biosynthesis, glutamate => proline (M00015)
Proline degradation, proline => glutamate (M00970)
